# GABAergic synapse - Cavia porcellus (domestic guinea pig)
KEGG pathway cpoc04727
Organism: Cavia porcellus (domestic guinea pig) (Eukaryotes > Animals > Mammals > Rodents)
Projected from a reference pathway through KEGG orthologs, so not all of it need apply to this organism.
Class: Organismal Systems > Nervous system

Gamma aminobutyric acid (GABA) is the most abundant inhibitory neurotransmitter in the mammalian central nervous system (CNS). When released in the synaptic cleft, GABA binds to three major classes of receptors: GABAA, GABAB, and GABAC receptors. GABAA and GABAC receptors are ionotropic and mediate fast GABA responses by triggering chloride channel openings, while GABAB receptors are metabotropic and mediate slower GABA responses by activating G-proteins and influencing second messenger systems. GABAA receptors, the major sites for fast inhibitory neurotransmission in the CNS, are regulated by phosphorylation mechanisms, affecting both their functional properties and their cell surface mobility and trafficking. GABA release by the presynaptic terminal is negatively regulated by GABAB autoreceptors, and is cleared from the extracellular space by GABA transporters (GATs) located either on the presynaptic terminal or neighboring glial cells.

Interactions and regulation (reference wiring, genes placed by orthology)
Key: -> activation, -| inhibition, => induced expression, =| repressed expression, --- binding, -+- dissociation, ..> indirect effect, -/- lost interaction, ... state change.
Trak2 --- Gabra2 group (Gabra2, Gabra6, Gabra4, Gabra1, Gabra3, Gabra5, Gabrb1, Gabrb2, Gabrb3, Gabrd, Gabre, Gabrg1, Gabrg2, Gabrg3, Gabrp, Gabrq)
Gabra2 group --- Plcl1
Gabarapl1/Gabarapl2 --- Gabra2 group
Gabra2 group --- Nsf
4-Aminobutanoate -> Gabbr1/Gabbr2; Gabra2 group; Gabrr3/Gabrr1/Gabrr2
Gabbr1/Gabbr2 -> Gnai1 group (Gnai1, Gnai2, Gnai3, Gnao1, Gnb1, Gnb2, Gnb3, Gnb4, Gnb5, Gng2, Gng3, Gng4, Gng5, Gng7, Gng8, Gng11, Gng12, Gng13, Gngt1, Gngt2)
Gnai1 group -| Adcy1 group (Adcy1, Adcy2, Adcy3, Adcy4, Adcy5, Adcy6, Adcy7, Adcy8, Adcy9); Cacna1a/Cacna1b
Adcy1 group -> 3',5'-Cyclic AMP
3',5'-Cyclic AMP -> Prkacb/Prkaca
Gabra2 group --- Gphn
Gnai1 group -> Kcnj6
Gnai1 group -| Cacna1a group (Cacna1a, Cacna1b, Cacna1c, Cacna1d, Cacna1f, Cacna1s)

Genes
Gls2 (100718885): glutaminase liver isoform, mitochondrial [K01425; EC 3.5.1.2]
Gls (100724146): LOW QUALITY PROTEIN: glutaminase kidney isoform, mitochondrial [K01425; EC 3.5.1.2]
Gad1 (100271904): glutamate decarboxylase 1 [K01580; EC 4.1.1.15]
Gad2 (100734029): glutamate decarboxylase 2 [K01580; EC 4.1.1.15]
Glul (100715062): glutamine synthetase [K01915; EC 6.3.1.2]
Prkca (100713627): protein kinase C alpha type [K02677; EC 2.7.11.13]
Cacna1a (100726277): LOW QUALITY PROTEIN: voltage-dependent P/Q-type calcium channel subunit alpha-1A [K04344]
Prkacb (100712694): cAMP-dependent protein kinase catalytic subunit beta isoform X1 [K04345; EC 2.7.11.11]
Prkaca (100735694): cAMP-dependent protein kinase catalytic subunit alpha isoform X1 [K04345; EC 2.7.11.11]
Gng12 (100719463): guanine nucleotide-binding protein G(I)/G(S)/G(O) subunit gamma-12 isoform X1 [K04347]
Gnao1 (100716648): guanine nucleotide-binding protein G(o) subunit alpha [K04534]
Gnb1 (100216360): guanine nucleotide-binding protein G(I)/G(S)/G(T) subunit beta-1 [K04536]
Gnb2 (100718398): guanine nucleotide-binding protein G(I)/G(S)/G(T) subunit beta-2 [K04537]
Gnb4 (100735635): guanine nucleotide-binding protein subunit beta-4 [K04538]
Gnb5 (100719049): guanine nucleotide-binding protein subunit beta-5 isoform X1 [K04539]
Gng3 (100730267): guanine nucleotide-binding protein G(I)/G(S)/G(O) subunit gamma-3 isoform X2 [K04540]
Gng4 (100728440): guanine nucleotide-binding protein G(I)/G(S)/G(O) subunit gamma-4 [K04541]
Gng5 (106025507): guanine nucleotide-binding protein G(I)/G(S)/G(O) subunit gamma-5 [K04542]
Gng7 (100731054): guanine nucleotide-binding protein G(I)/G(S)/G(O) subunit gamma-7 [K04543]
Gng8 (100725986): guanine nucleotide-binding protein G(I)/G(S)/G(O) subunit gamma-8 [K04544]
Gng11 (100734182): guanine nucleotide-binding protein G(I)/G(S)/G(O) subunit gamma-11 [K04546]
Gng13 (100718998): guanine nucleotide-binding protein G(I)/G(S)/G(O) subunit gamma-13 [K04547]
Gngt1 (100733904): guanine nucleotide-binding protein G(T) subunit gamma-T1 [K04548]
Gngt2 (100714012): guanine nucleotide-binding protein G(I)/G(S)/G(O) subunit gamma-T2 [K04549]
Gabbr1 (100170763): gamma-aminobutyric acid type B receptor subunit 1 isoform X1 [K04615]
Gabbr2 (100170764): gamma-aminobutyric acid type B receptor subunit 2 [K04615]
Gnai1 (100135528): guanine nucleotide-binding protein G(i) subunit alpha-1 [K04630]
Gnai2 (100135529): guanine nucleotide-binding protein G(i) subunit alpha-2 [K04630]
Gnai3 (100135530): guanine nucleotide-binding protein G(k) subunit alpha [K04630]
Cacna1b (100735203): voltage-dependent N-type calcium channel subunit alpha-1B [K04849]
Cacna1c (100135490): voltage-dependent L-type calcium channel subunit alpha-1C [K04850]
Cacna1d (100726255): LOW QUALITY PROTEIN: voltage-dependent L-type calcium channel subunit alpha-1D [K04851]
Cacna1f (100720484): voltage-dependent L-type calcium channel subunit alpha-1F [K04853]
Cacna1s (100734741): voltage-dependent L-type calcium channel subunit alpha-1S isoform X1 [K04857]
Kcnj6 (100714547): G protein-activated inward rectifier potassium channel 2 [K05000]
Slc6a1 (100731072): sodium- and chloride-dependent GABA transporter 1 [K05034]
Slc6a11 (100731346): sodium- and chloride-dependent GABA transporter 3 [K05044]
Slc6a12 (100731511): sodium- and chloride-dependent betaine transporter isoform X1 [K05045]
Slc6a13 (100731237): sodium- and chloride-dependent GABA transporter 2 isoform X3 [K05046]
Gabra2 (100720796): gamma-aminobutyric acid receptor subunit alpha-2 isoform X2 [K05175]
Gabra6 (100720891): gamma-aminobutyric acid receptor subunit alpha-6 isoform X1 [K05175]
Gabra4 (100721252): gamma-aminobutyric acid receptor subunit alpha-4 [K05175]
Gabra1 (100721626): gamma-aminobutyric acid receptor subunit alpha-1 [K05175]
Gabra3 (100725783): gamma-aminobutyric acid receptor subunit alpha-3 isoform X2 [K05175]
Gabra5 (100729411): gamma-aminobutyric acid receptor subunit alpha-5 [K05175]
Gabrb1 (100719515): gamma-aminobutyric acid receptor subunit beta-1 [K05181]
Gabrb2 (100720162): gamma-aminobutyric acid receptor subunit beta-2 isoform X1 [K05181]
Gabrb3 (100731340): gamma-aminobutyric acid receptor subunit beta-3 [K05181]
Gabrd (100735228): gamma-aminobutyric acid receptor subunit delta [K05184]
Gabre (100729952): gamma-aminobutyric acid receptor subunit epsilon [K05185]
Gabrg1 (100718407): gamma-aminobutyric acid receptor subunit gamma-1 [K05186]
Gabrg2 (100723005): gamma-aminobutyric acid receptor subunit gamma-2 isoform X1 [K05186]
Gabrg3 (100729690): gamma-aminobutyric acid receptor subunit gamma-3 [K05186]
Gabrp (100721816): gamma-aminobutyric acid receptor subunit pi [K05189]
Gabrr3 (100722225): gamma-aminobutyric acid receptor subunit rho-3 [K05190]
Gabrr1 (100734705): gamma-aminobutyric acid receptor subunit rho-1 isoform X1 [K05190]
Gabrr2 (100735541): gamma-aminobutyric acid receptor subunit rho-2 [K05190]
Gabrq (100729123): gamma-aminobutyric acid receptor subunit theta [K05192]
Src (100728509): proto-oncogene tyrosine-protein kinase Src [K05704; EC 2.7.10.2]
Nsf (100734887): vesicle-fusing ATPase isoform X2 [K06027; EC 3.6.4.6]
Gnb3 (100725705): guanine nucleotide-binding protein G(I)/G(S)/G(T) subunit beta-3 isoform X2 [K07825]
Gng2 (100731111): guanine nucleotide-binding protein G(I)/G(S)/G(O) subunit gamma-2 [K07826]
Adcy1 (100715672): adenylate cyclase type 1 [K08041; EC 4.6.1.1]
Adcy2 (100731999): adenylate cyclase type 2 isoform X1 [K08042; EC 4.6.1.1]
Adcy3 (100725667): adenylate cyclase type 3 [K08043; EC 4.6.1.1]
Adcy4 (100715532): adenylate cyclase type 4 [K08044; EC 4.6.1.1]
Adcy5 (100714732): adenylate cyclase type 5 isoform X1 [K08045; EC 4.6.1.1]
Adcy6 (100731224): adenylate cyclase type 6 isoform X1 [K08046; EC 4.6.1.1]
Adcy7 (100726699): adenylate cyclase type 7 [K08047; EC 4.6.1.1]
Adcy8 (100722340): adenylate cyclase type 8 isoform X1 [K08048; EC 4.6.1.1]
Adcy9 (100717226): adenylate cyclase type 9 isoform X2 [K08049; EC 4.6.1.1]
Gabarapl1 (100135524): gamma-aminobutyric acid receptor-associated protein-like 1 [K08341]
Gabarapl2 (100726484): gamma-aminobutyric acid receptor-associated protein-like 2 isoform X2 [K08341]
Abat (100725419): 4-aminobutyrate aminotransferase, mitochondrial [K13524; EC 2.6.1.19, 2.6.1.22]
Slc38a3 (100715348): sodium-coupled neutral amino acid transporter 3 [K13576]
Slc38a2 (100713964): sodium-coupled neutral amino acid transporter 2 isoform X1 [K14207]
Slc38a1 (100725601): sodium-coupled neutral amino acid transporter 1 [K14990]
Slc38a5 (100716318): LOW QUALITY PROTEIN: sodium-coupled neutral amino acid transporter 5 [K14992]
Slc32a1 (100732194): vesicular inhibitory amino acid transporter [K15015]
Trak2 (100713062): trafficking kinesin-binding protein 2 [K15374]
Plcl1 (100721854): LOW QUALITY PROTEIN: inactive phospholipase C-like protein 1 [K15375]
Gphn (100715524): LOW QUALITY PROTEIN: gephyrin [K15376; EC 2.10.1.1, 2.7.7.75]
Prkcb (100717697): protein kinase C beta type [K19662; EC 2.7.11.13]
Prkcg (100733947): protein kinase C gamma type isoform X2 [K19663; EC 2.7.11.13]
Slc12a5 (100721877): solute carrier family 12 member 5 [K23967]
